Organism: Streptomyces marincola. Proteins placed by automatic annotation (unreviewed entries).

Other members. Genes: CAG99_11300 (A0A1W7CX34)

Pathway: acetoin degradation (ketone degradation) in Streptomyces marincola.
